One subsystem of EMBL GEMs Caldilinea aerophila DSM 14535 NBRC 104270, a genome-scale metabolic model of Caldilinea aerophila DSM 14535 NBRC 104270: 104 reactions and 57 genes.
The model file names no subsystems; reactions are grouped by the subsystem or pathway that their identifiers have in BiGG, VMH, KEGG or MetaCyc, so a group may be only a fragment of its pathway.

- AMP + ATP ⇌ 2 ADP in the cytosol. Adenylate kinase (EC 2.7.4.3), encoded by WP_014431670.1.
- AMP + GTP ⇌ ADP + GDP in the cytosol. Adentylate kinase (GTP) (EC 2.7.4.4), encoded by WP_014431670.1.
- ATP → CAMP + Diphosphate in the cytosol. Adenylate cyclase (EC 4.6.1.1), encoded by WP_044276097.1 or WP_044276740.1 or WP_083857583.1.
- CAMP + H2O → AMP + H+ in the cytosol. 3',5'-cyclic-nucleotide phosphodiesterase (EC 3.1.4.53), encoded by WP_014433375.1.
- 2 ATP + H+ → P1,P4-Bis(5'-adenosyl) tetraphosphate + Diphosphate in the cytosol. Ap4A synthetase (EC 2.7.7), encoded by WP_014431395.1.
- P1,P4-Bis(5'-adenosyl) tetraphosphate + H2O → 2 ADP + 2 H+ in the cytosol. Ap4A hydrolase (EC 3.6.1.41), no gene assigned.
- ATP + H+ + H2O → ITP + Ammonium in the cytosol. ATP amine hydrolysis (spontaneous) (EC 3.5.4.18), spontaneous (no gene).
- AMP + ITP ⇌ ADP + IDP in the cytosol. Adentylate kinase (ITP), encoded by WP_014431670.1.
- H2O + ITP → H+ + IDP + Phosphate in the cytosol. Nucleoside-triphosphatase (ITP) (EC 3.6.1.5), encoded by WP_083857759.1.
- H2O + ITP → H+ + IMP + Diphosphate in the cytosol. Nucleoside triphosphate pyrophosphorylase (itp) (EC 3.6.1.8), encoded by WP_014432113.1 or WP_014434926.1.
- H2O + IMP → Inosine + Phosphate in the cytosol. 5'-nucleotidase (IMP) (EC 3.1.3.5), encoded by WP_014432814.1 or WP_014434329.1.
- H2O + Inosine → Hypoxanthine + D-Ribose in the cytosol. Inosine hydrolase (EC 3.2.2.8), encoded by WP_014431609.1.
- H2O + Hypoxanthine + Nicotinamide adenine dinucleotide → H+ + Nicotinamide adenine dinucleotide - reduced + Xanthine in the cytosol. Hypoxanthine dehydrogenase (EC 1.17.1.4), encoded by WP_014431812.1 or WP_014435215.1.
- Phosphate + Xanthosine ⇌ Alpha-D-Ribose 1-phosphate + Xanthine in the cytosol. Purine-nucleoside phosphorylase (Xanthosine) (EC 2.4.2.1), encoded by WP_014432181.1.
- Adenosine + Phosphate ⇌ Adenine + Alpha-D-Ribose 1-phosphate in the cytosol. Purine-nucleoside phosphorylase (Adenosine) (EC 2.4.2.1), encoded by WP_014432181.1.
- Adenine + H+ + H2O → Hypoxanthine + Ammonium in the cytosol. Adenine deaminase (EC 3.5.4.2), encoded by WP_014433132.1.
- Hypoxanthine + 5-Phospho-alpha-D-ribose 1-diphosphate → IMP + Diphosphate in the cytosol. Hypoxanthine phosphoribosyltransferase (Hypoxanthine) (EC 2.4.2.8), encoded by WP_014432746.1 or WP_014433810.1.
- Inosine + Phosphate ⇌ Hypoxanthine + Alpha-D-Ribose 1-phosphate in the cytosol. Purine-nucleoside phosphorylase (Inosine) (EC 2.4.2.15), encoded by WP_014432181.1.
- Deoxyinosine + Phosphate ⇌ 2-Deoxy-D-ribose 1-phosphate + Hypoxanthine in the cytosol. Purine-nucleoside phosphorylase (Deoxyinosine) (EC 2.4.2.4), encoded by WP_014432181.1.
- Deoxyuridine + Phosphate ⇌ 2-Deoxy-D-ribose 1-phosphate + Uracil in the cytosol. Deoxyuridine phosphorylase (EC 2.4.2.4), encoded by WP_014432181.1 or WP_014432424.1.
- Deoxyadenosine + Phosphate ⇌ 2-Deoxy-D-ribose 1-phosphate + Adenine in the cytosol. Purine-nucleoside phosphorylase (Deoxyadenosine) (EC 2.4.2.1), encoded by WP_014432181.1.
- Deoxyguanosine + Phosphate ⇌ 2-Deoxy-D-ribose 1-phosphate + Guanine in the cytosol. Purine-nucleoside phosphorylase (Deoxyguanosine) (EC 2.4.2.4), encoded by WP_014432181.1.
- Phosphate + Thymidine ⇌ 2-Deoxy-D-ribose 1-phosphate + Thymine in the cytosol. Thymidine phosphorylase (EC 2.4.2.4), encoded by WP_014432424.1.
- Guanine + H+ + H2O → Ammonium + Xanthine in the cytosol. Guanine deaminase (EC 3.5.4.3), encoded by WP_014434533.1.
- H2O + Nicotinamide adenine dinucleotide + Xanthine → H+ + Nicotinamide adenine dinucleotide - reduced + Urate in the cytosol. Xanthine dehydrogenase (EC 1.17.1.4), encoded by WP_014431812.1 or WP_014435215.1.
- 5-Phospho-alpha-D-ribose 1-diphosphate + Xanthine → Diphosphate + Xanthosine 5'-phosphate in the cytosol. Xanthine phosphoribosyltransferase (EC 2.4.2.8), encoded by WP_014433810.1 or WP_014433899.1.
- H2O + Xanthosine 5'-phosphate → Phosphate + Xanthosine in the cytosol. 5'-nucleotidase (XMP) (EC 3.1.3.5), encoded by WP_014432814.1 or WP_014434329.1.
- Guanine + 5-Phospho-alpha-D-ribose 1-diphosphate → GMP + Diphosphate in the cytosol. Guanine phosphoribosyltransferase (EC 2.4.2.8), encoded by WP_014431914.1 or WP_014432746.1 or WP_014433810.1.
- ATP + GMP ⇌ ADP + GDP in the cytosol. Guanylate kinase (GMP:ATP) (EC 2.7.4.8), encoded by WP_014431966.1.
- GMP + H2O → Guanosine + Phosphate in the cytosol. 5'-nucleotidase (GMP) (EC 3.1.3.5), encoded by WP_014432814.1 or WP_014434329.1.
- Guanosine + Phosphate ⇌ Guanine + Alpha-D-Ribose 1-phosphate in the cytosol. Purine-nucleoside phosphorylase (Guanosine) (EC 2.4.2.15), encoded by WP_014432181.1.
- Phosphate + Uridine ⇌ Alpha-D-Ribose 1-phosphate + Uracil in the cytosol. Pyrimidine-nucleoside phosphorylase (uracil) (EC 2.4.2.3), encoded by WP_014432424.1.
- 5-Phospho-alpha-D-ribose 1-diphosphate + Uracil → Diphosphate + UMP in the cytosol. Uracil phosphoribosyltransferase (EC 2.4.2.9), encoded by WP_014435260.1.
- H2O + UMP → Phosphate + Uridine in the cytosol. 5'-nucleotidase (UMP) (EC 3.1.3.5), encoded by WP_014432814.1 or WP_014432911.1 or WP_014434329.1 or WP_014434649.1.
- ATP + Uridine → ADP + H+ + UMP in the cytosol. Uridine kinase  ATPUridine (EC 2.7.1.48), encoded by WP_014432899.1.
- ATP + UMP ⇌ ADP + UDP in the cytosol. UMP kinase (EC 2.7.4.4), encoded by WP_014431463.1 or WP_014435372.1.
- GTP + Uridine → GDP + H+ + UMP in the cytosol. Uridine kinase (GTP:Uridine) (EC 2.7.1.48), encoded by WP_014432899.1.
- Adenine + 5-Phospho-alpha-D-ribose 1-diphosphate → AMP + Diphosphate in the cytosol. Adenine phosphoribosyltransferase (EC 2.4.2.8), encoded by WP_014431914.1.
- ATP + CMP ⇌ ADP + CDP in the cytosol. Cytidylate kinase (CMP) (EC 2.7.4.25), encoded by WP_014431463.1.
- ATP + CDP ⇌ ADP + CTP in the cytosol. Nucleoside-diphosphate kinase (ATP:CDP) (EC 2.7.4.6), encoded by WP_044276202.1.
- CTP + H2O → CDP + H+ + Phosphate in the cytosol. Nucleoside-triphosphatase (CTP) (EC 3.6.1.5), encoded by WP_083857759.1.
- CDP + H+ + Phosphoenolpyruvate → CTP + Pyruvate in the cytosol. Pyruvate kinase(4) (EC 2.7.1.40), encoded by WP_014431571.1.
- CTP + H2O → CMP + H+ + Diphosphate in the cytosol. Nucleoside triphosphate pyrophosphorylase (ctp) (EC 3.6.1.8), encoded by WP_014431450.1 or WP_014431980.1 or WP_014434926.1.
- CTP + Reduced thioredoxin → DCTP + H2O + Oxidized thioredoxin in the cytosol. Ribonucleoside triphosphate reductase  CTP (EC 1.17.4.2), encoded by WP_014435196.1.
- DCTP + H+ + H2O → DUTP + Ammonium in the cytosol. DCTP deaminase (EC 3.5.4.13), encoded by WP_014432625.1.
- DUTP + H2O → DUMP + H+ + Diphosphate in the cytosol. DUTP diphosphatase (EC 3.6.1.23), encoded by WP_014434926.1.
- DUMP + H2O → Deoxyuridine + Phosphate in the cytosol. 5'-nucleotidase (dUMP) (EC 3.1.3.89), encoded by WP_014432814.1 or WP_014432911.1 or WP_014434329.1 or WP_014434649.1.
- ATP + Deoxyuridine → ADP + DUMP + H+ in the cytosol. Deoxyuridine kinase (ATP:Deoxyuridine) (EC 2.7.1.21), encoded by WP_014433337.1.
- DUMP + 5,10-Methylenetetrahydrofolate → 7,8-Dihydrofolate + DTMP in the cytosol. Thymidylate synthase (EC 2.1.1.45), encoded by WP_014435278.1.
- ATP + DTMP ⇌ ADP + DTDP in the cytosol. DTMP kinase (EC 2.7.4.9), encoded by WP_014431963.1.
- ATP + DTDP ⇌ ADP + DTTP in the cytosol. Nucleoside-diphosphate kinase (ATP:dTDP) (EC 2.7.4.6), encoded by WP_044276202.1.
- DTTP + H2O → DTMP + H+ + Diphosphate in the cytosol. Nucleoside triphosphate pyrophosphorylase (dttp) (EC 3.6.1.19), encoded by WP_014434926.1.
- DTMP + H2O → Phosphate + Thymidine in the cytosol. 5'-nucleotidase (dTMP) (EC 3.1.3.89), encoded by WP_014432814.1 or WP_014432911.1 or WP_014434329.1 or WP_014434649.1.
- ATP + Thymidine → ADP + DTMP + H+ in the cytosol. Thymidine kinase (ATP:thymidine) (EC 2.7.1.21), encoded by WP_014433337.1.
- ATP + DUMP ⇌ ADP + DUDP in the cytosol. Uridylate kinase (dUMP) (EC 2.7.4.9), encoded by WP_014431463.1 or WP_014435372.1.
- ATP + DUDP ⇌ ADP + DUTP in the cytosol. Nucleoside-diphosphate kinase (ATP:dUDP) (EC 2.7.4.6), encoded by WP_044276202.1.
- ATP + DCDP ⇌ ADP + DCTP in the cytosol. Nucleoside-diphosphate kinase (ATP:dCDP) (EC 2.7.4.6), encoded by WP_044276202.1.
- DCTP + H2O → DCMP + H+ + Diphosphate in the cytosol. Nucleoside triphosphate pyrophosphorylase (dctp) (EC 3.6.1.65), encoded by WP_014431450.1 or WP_014431980.1 or WP_014434926.1.
- ATP + DCMP ⇌ ADP + DCDP in the cytosol. Cytidylate kinase (dCMP) (EC 2.7.4.25), encoded by WP_014431463.1.
- DCMP + H2O → Deoxycytidine + Phosphate in the cytosol. 5'-nucleotidase (dCMP) (EC 3.1.3.89), encoded by WP_014432814.1 or WP_014434329.1.
- Deoxycytidine + H+ + H2O → Deoxyuridine + Ammonium in the cytosol. Deoxycytidine deaminase (EC 3.5.4.5), encoded by WP_014432598.1.
- CDP + Reduced thioredoxin → DCDP + H2O + Oxidized thioredoxin in the cytosol. Ribonucleoside-diphosphate reductase (CDP) (EC 1.17.4.1), encoded by WP_014431657.1 or WP_014435063.1 or WP_014435196.1.
- 2 GTP → 2 Diphosphate + Cyclic diguanosine monophosphate in the cytosol. Diguanylate cyclase, encoded by WP_014431368.1 or WP_014432667.1 or WP_014433934.1 or WP_014435126.1 or WP_014435272.1 or WP_052317566.1 or WP_083857390.1 or WP_083857553.1.
- GTP + H+ + H2O → Ammonium + XTP in the cytosol. GTP amine hydrolysis (spontaneous), spontaneous (no gene).
- H2O + XTP → H+ + Diphosphate + Xanthosine 5'-phosphate in the cytosol. Nucleoside triphosphate pyrophosphorylase (xtp) (EC 3.6.1.66), encoded by WP_014432113.1.
- GTP → 3',5'-Cyclic GMP + Diphosphate in the cytosol. Guanylate cyclase (EC 4.6.1.2), encoded by WP_044276097.1 or WP_083857583.1.
- 3',5'-Cyclic GMP + H2O → GMP + H+ in the cytosol. 3',5'-cyclic-nucleotide phosphodiesterase (EC 3.1.4.35), encoded by WP_014433375.1.
- H2O + 5-Phosphoguanylyl(3->5)guanosine → 2 GMP + H+ in the cytosol. Linear diguanylate phosphodiesterase, no gene assigned.
- ATP + GDP ⇌ ADP + GTP in the cytosol. Nucleoside-diphosphate kinase (ATP:GDP) (EC 2.7.4.6), encoded by WP_044276202.1.
- ATP + UDP ⇌ ADP + UTP in the cytosol. Nucleoside-diphosphate kinase (ATP:UDP) (EC 2.7.4.6), encoded by WP_044276202.1.
- H2O + UTP → H+ + Diphosphate + UMP in the cytosol. Nucleoside triphosphate pyrophosphorylase (utp) (EC 3.6.1.8), encoded by WP_014434926.1.
- Reduced thioredoxin + UTP → DUTP + H2O + Oxidized thioredoxin in the cytosol. Ribonucleoside triphosphate reductase  UTP (EC 1.17.4.2), encoded by WP_014435196.1.
- 2 Flavodoxin reduced + 2 H+ + UTP → DUTP + 2 Flavodoxin semi oxidized + H2O in the cytosol. Ribonucleoside-triphosphate reductase (UTP) (flavodoxin), no gene assigned.
- ATP + H+ + Nicotinate D-ribonucleotide ⇌ Deamino-NAD+ + Diphosphate in the cytosol. Nicotinate-nucleotide adenylyltransferase (EC 2.7.7.18), encoded by WP_014432483.1.
- CMP + H2O → Cytidine + Phosphate in the cytosol. 5'-nucleotidase (CMP) (EC 3.1.3.91), encoded by WP_014432814.1 or WP_014434329.1.
- Cytidine + H+ + H2O → Ammonium + Uridine in the cytosol. Cytidine deaminase (EC 3.5.4.5), encoded by WP_014432598.1.
- ATP + Cytidine → ADP + CMP + H+ in the cytosol. ATP:cytidine 5'-phosphotransferase (EC 2.7.1.48), encoded by WP_014432899.1.
- Cytidine + GTP → CMP + GDP + H+ in the cytosol. Cytidine kinase (GTP) (EC 2.7.1.48), encoded by WP_014432899.1.
- AMP + H2O → Adenosine + Phosphate in the cytosol. 5'-nucleotidase (AMP) (EC 3.1.3.5), encoded by WP_014432814.1 or WP_014434329.1.
- Adenosine + H+ + H2O → Inosine + Ammonium in the cytosol. Adenosine deaminase (EC 3.5.4.4), encoded by WP_052317563.1.
- Adenosine + ATP → ADP + AMP + H+ in the cytosol. Adenosine kinase (EC 2.7.1.74), encoded by WP_014431670.1 or WP_014433050.1 or WP_014434667.1 or WP_083857676.1.
- GTP + H2O → GDP + H+ + Phosphate in the cytosol. Nucleoside-triphosphatase (GTP) (EC 3.6.5.6), encoded by WP_083857759.1.
- GTP + H2O → GMP + H+ + Diphosphate in the cytosol. Nucleoside triphosphate pyrophosphorylase (gtp) (EC 3.6.1.8), encoded by WP_014433487.1 or WP_014434926.1.
- ATP + H2O → AMP + H+ + Diphosphate in the cytosol. Nucleoside triphosphate pyrophosphorylase (atp) (EC 3.6.1.8), encoded by WP_014434926.1.
- H+ + Phosphoenolpyruvate + UDP → Pyruvate + UTP in the cytosol. Pyruvate kinase(2) (EC 2.7.1.40), encoded by WP_014431571.1.
- GDP + H+ + Phosphoenolpyruvate → GTP + Pyruvate in the cytosol. Pyruvate kinase(3) (EC 2.7.1.40), encoded by WP_014431571.1.
- ADP + Reduced thioredoxin → DADP + H2O + Oxidized thioredoxin in the cytosol. Ribonucleoside-diphosphate reductase (ADP) (EC 1.17.4.1), encoded by WP_014431657.1 or WP_014435063.1 or WP_014435196.1.
- ATP + DAMP ⇌ ADP + DADP in the cytosol. Deoxyadenylate kinase (EC 2.7.4.3), encoded by WP_014431670.1 or WP_083857689.1.
- ATP + DADP ⇌ ADP + DATP in the cytosol. Nucleoside-diphosphate kinase (ATP:dADP) (EC 2.7.4.6), encoded by WP_044276202.1.
- DATP + H+ + H2O → DITP + Ammonium in the cytosol. DATP amine hydrolysis (spontaneous), spontaneous (no gene).
- DITP + H2O → DIMP + H+ + Diphosphate in the cytosol. Nucleoside triphosphate pyrophosphorylase (ditp) (EC 3.6.1.66), encoded by WP_014432113.1 or WP_014434926.1.
- DIMP + H2O → Deoxyinosine + Phosphate in the cytosol. 5'-nucleotidase (dIMP), encoded by WP_014432814.1.
- DATP + H2O → DAMP + H+ + Diphosphate in the cytosol. Nucleoside triphosphate pyrophosphorylase (datp) (EC 3.6.1.19), encoded by WP_014434926.1.
- DAMP + H2O → Deoxyadenosine + Phosphate in the cytosol. 5'-nucleotidase (dAMP) (EC 3.1.3.89), encoded by WP_014432814.1 or WP_014434329.1.
- Deoxyadenosine + H+ + H2O → Deoxyinosine + Ammonium in the cytosol. Deoxyadenosine deaminase (EC 3.5.4.4), encoded by WP_052317563.1.
- GDP + Reduced thioredoxin → DGDP + H2O + Oxidized thioredoxin in the cytosol. Ribonucleoside-diphosphate reductase (GDP) (EC 1.17.4.1), encoded by WP_014431657.1 or WP_014435063.1 or WP_014435196.1.
- ATP + DGMP ⇌ ADP + DGDP in the cytosol. Deoxyguanylate kinase (dGMP:ATP) (EC 2.7.4.8), encoded by WP_014431966.1.
- ATP + DGDP ⇌ ADP + DGTP in the cytosol. Nucleoside-diphosphate kinase (ATP:dGDP) (EC 2.7.4.6), encoded by WP_044276202.1.
- DGTP + H2O → DGMP + H+ + Diphosphate in the cytosol. Nucleoside triphosphate pyrophosphorylase (dgtp) (EC 3.6.1.19), encoded by WP_014433487.1 or WP_014434926.1.
- DGMP + H2O → Deoxyguanosine + Phosphate in the cytosol. 5'-nucleotidase (dGMP) (EC 3.1.3.89), encoded by WP_014432814.1 or WP_014434329.1.
- DGTP + H2O → Deoxyguanosine + Inorganic triphosphate in the cytosol. Nucleoside triphosphate tripolyhydrolase (EC 3.1.5.1), encoded by WP_014435222.1.
- Reduced thioredoxin + UDP → DUDP + H2O + Oxidized thioredoxin in the cytosol. Ribonucleoside-diphosphate reductase (UDP) (EC 1.17.4.1), encoded by WP_014431657.1 or WP_014435063.1 or WP_014435196.1.
- ATP + Reduced thioredoxin → DATP + H2O + Oxidized thioredoxin in the cytosol. Ribonucleoside triphosphate reductase  ATP (EC 1.17.4.2), encoded by WP_014435196.1.
- GTP + Reduced thioredoxin → DGTP + H2O + Oxidized thioredoxin in the cytosol. Ribonucleoside triphosphate reductase  GTP (EC 1.17.4.2), encoded by WP_014435196.1.

Subsystem: Nucleotide Salvage Pathway